(S)-3-hydroxy-3-methylglutaryl-CoA degradation in Volvox africanus

Class: Metabolic intermediate metabolism. Proteins placed by automatic annotation (unreviewed entries).

Sub-pathway: acetoacetate from (S)-3-hydroxy-3-methylglutaryl-CoA
Step 1 of 1: hydroxymethylglutaryl-CoA lyase (EC 4.1.3.4). Genes: Vafri_18990 (A0A8J4BTN8)
  (3S)-3-hydroxy-3-methylglutaryl-CoA = acetoacetate + acetyl-CoA [RHEA:24404]
